Organism: Setaria italica
Source: MapMan bin assignment (PLAZA 5.0)

Genes assigned to this bin (1):
- Seita.1G225100

MapMan bin: Protein biosynthesis > translation initiation > eIF2A-eIF5B initiator tRNA carrier complex > component eIF2A
Identifier: 17.4.3.1
Parent bin: Protein biosynthesis > translation initiation > eIF2A-eIF5B initiator tRNA carrier complex
